16S rRNA modification in Sulfurifustis variabilis skN76

Genome GCF_002355415.1 (Gammaproteobacteria); 11 of 16 orthologous groups present.

- RsmA, 16S rRNA A1518 and A1519 N6-dimethyltransferase RsmA/KsgA/DIM1 (COG0030; EC 2.1.1.182): SVA_RS17730 (WP_096462472.1, 264 aa)
  adenosine(1518)/adenosine(1519) in 16S rRNA + 4 S-adenosyl-L-methionine = N(6)-dimethyladenosine(1518)/N(6)-dimethyladenosine(1519) in 16S rRNA + 4 S-adenosyl-L-homocysteine + 4 H(+)
- RsmB, 16S rRNA C967 or C1407 C5-methylase, RsmB/RsmF family (COG0144; EC 2.1.1.176): SVA_RS00095 (WP_197703298.1, 449 aa), SVA_RS11605 (WP_096462933.1, 412 aa)
  cytidine(967) in 16S rRNA + S-adenosyl-L-methionine = 5-methylcytidine(967) in 16S rRNA + S-adenosyl-L-homocysteine + H(+)
- RsmD, 16S rRNA G966 N2-methylase RsmD (COG0742; EC 2.1.1.171): SVA_RS02360 (WP_197703337.1, 210 aa)
  guanosine(966) in 16S rRNA + S-adenosyl-L-methionine = N(2)-methylguanosine(966) in 16S rRNA + S-adenosyl-L-homocysteine + H(+)
- RsmE, 16S rRNA U1498 N3-methylase RsmE (COG1385; EC 2.1.1.193): SVA_RS01880 (WP_096458000.1, 245 aa)
  uridine(1498) in 16S rRNA + S-adenosyl-L-methionine = N(3)-methyluridine(1498) in 16S rRNA + S-adenosyl-L-homocysteine + H(+)
- RsmG, 16S rRNA G527 N7-methylase RsmG (COG0357; EC 2.1.1.170): SVA_RS19200 (WP_096462744.1, 213 aa)
  guanosine(527) in 16S rRNA + S-adenosyl-L-methionine = N(7)-methylguanosine(527) in 16S rRNA + S-adenosyl-L-homocysteine
- RmsH, 16S rRNA C1402 N4-methylase RsmH (COG0275; EC 2.1.1.199): SVA_RS03370 (WP_096458814.1, 313 aa)
  cytidine(1402) in 16S rRNA + S-adenosyl-L-methionine = N(4)-methylcytidine(1402) in 16S rRNA + S-adenosyl-L-homocysteine + H(+)
- RsmI, 16S rRNA C1402 (ribose-2'-O) methylase RsmI (COG0313; EC 2.1.1.198): SVA_RS03355 (WP_096458809.1, 286 aa)
  cytidine(1402) in 16S rRNA + S-adenosyl-L-methionine = 2'-O-methylcytidine(1402) in 16S rRNA + S-adenosyl-L-homocysteine + H(+)
- RimM, 16S rRNA maturation factor RimM (COG0806): SVA_RS11690 (WP_096461391.1, 169 aa)
- RsuA, 16S rRNA U516 or 23S rRNA U2605 pseudouridylate synthase RsuA (COG1187; EC 5.4.99.19): SVA_RS05815 (WP_096460132.1, 286 aa), SVA_RS17445 (WP_096462418.1, 183 aa)
  uridine(516) in 16S rRNA = pseudouridine(516) in 16S rRNA
- YbeY, 16S rRNA maturation RNase YbeY (COG0319): SVA_RS02855 (WP_096458521.1, 149 aa)
- RlmE, 16S rRNA U1369 methylase RlmE/FtsJ (COG0293): SVA_RS11925 (WP_096461434.1, 206 aa)
Not found in this genome: RsmC (COG2813), IMP4 (COG2136), Nop10 (COG2260), Tsr3 (COG2042), GAR1 (COG3277)
